Organism: Mustela putorius furo. Proteins placed by automatic annotation (unreviewed entries).

Sub-pathway: (S)-allantoin from urate
Step 1 of 3: factor independent urate hydroxylase (EC 1.7.3.3). Genes: LOC101691492 (M3Y300)
  urate + O2 + H2O = 5-hydroxyisourate + H2O2 [RHEA:21368]
Step 3 of 3: 2-oxo-4-hydroxy-4-carboxy-5-ureidoimidazoline decarboxylase (EC 4.1.1.97). Genes: URAD (M3Y149)
  5-hydroxy-2-oxo-4-ureido-2,5-dihydro-1H-imidazole-5-carboxylate + H(+) = (S)-allantoin + CO2 [RHEA:26301]

Pathway: urate degradation (purine metabolism) in Mustela putorius furo.
